A KEGG organism pathway
Organism: Streptomyces glaucescens (Prokaryotes > Bacteria > Actinomycetota > Streptomyces)
Derived from the reference map by orthology, which does not show that the pathway is active here.

## Reactions
* 3-Cyano-L-alanine => gamma-Glutamyl-beta-cyanoalanine. 3-Cyano-L-alanine + L-Glutamate <=> gamma-Glutamyl-beta-cyanoalanine + H2O (R03970, EC 2.3.2.2). Catalysed by gamma-glutamyltranspeptidase / glutathione hydrolase: SGLAU_27045, ggt1 (SGLAU_27110).
* 3-Aminopropiononitrile => gamma-Glutamyl-beta-aminopropiononitrile. 3-Aminopropiononitrile + L-Glutamate <=> gamma-Glutamyl-beta-aminopropiononitrile + H2O (R03971, EC 2.3.2.2). Catalysed by gamma-glutamyltranspeptidase / glutathione hydrolase: SGLAU_27045, ggt1.
* Dhurrin => (S)-4-Hydroxymandelonitrile. Dhurrin + H2O <=> (S)-4-Hydroxymandelonitrile + beta-D-Glucose (R10035, EC 3.2.1.21). Catalysed by beta-glucosidase: SGLAU_24455, SGLAU_26655; beta-glucosidase: bglA (SGLAU_30525), SGLAU_30550, SGLAU_12770, SGLAU_30635, SGLAU_11525.
* Glycine <=> L-Serine. 5,10-Methylenetetrahydrofolate + Glycine + H2O <=> Tetrahydrofolate + L-Serine (R00945, EC 2.1.2.1). Catalysed by glycine hydroxymethyltransferase: glyA2 (SGLAU_23010), glyA3 (SGLAU_23475), glyA1 (SGLAU_20810).
* Prunasin => Mandelonitrile. Prunasin + H2O <=> Mandelonitrile + D-Glucose (R02558, EC 3.2.1.21). Catalysed by beta-glucosidase: SGLAU_24455, SGLAU_26655; beta-glucosidase: bglA, SGLAU_30550, SGLAU_12770, SGLAU_30635, SGLAU_11525.
* Amygdalin => Prunasin. Prunasin + D-Glucose <=> Amygdalin + H2O (R02985, EC 3.2.1.21). Catalysed by beta-glucosidase: SGLAU_24455, SGLAU_26655; beta-glucosidase: bglA, SGLAU_30550, SGLAU_12770, SGLAU_30635, SGLAU_11525.
* Lotaustralin => (2R)-2-Hydroxy-2-methylbutanenitrile. Lotaustralin + H2O <=> (2R)-2-Hydroxy-2-methylbutanenitrile + beta-D-Glucose (R10039, EC 3.2.1.21). Catalysed by beta-glucosidase: SGLAU_24455, SGLAU_26655; beta-glucosidase: bglA, SGLAU_30550, SGLAU_12770, SGLAU_30635, SGLAU_11525.
* Linamarin => Acetone cyanohydrin. Linamarin + H2O <=> Acetone cyanohydrin + beta-D-Glucose (R10040, EC 3.2.1.21). Catalysed by beta-glucosidase: SGLAU_24455, SGLAU_26655; beta-glucosidase: bglA, SGLAU_30550, SGLAU_12770, SGLAU_30635, SGLAU_11525.

Name of this pathway: Cyanoamino acid metabolism - Streptomyces glaucescens
KEGG pathway sgu00460
Class: Metabolism > Metabolism of other amino acids
